Pathway: Ubiquinone and other terpenoid-quinone biosynthesis - Erythrobacter mangrovi
KEGG pathway emv00130
Organism: Erythrobacter mangrovi (Prokaryotes > Bacteria > Alphaproteobacteria > Erythrobacter)
Projected from a reference pathway through KEGG orthologs, so not all of it need apply to this organism.
Only part of this genome's gene assignments is listed here.
Class: Metabolism > Metabolism of cofactors and vitamins

Ubiquinone biosynthesis, prokaryotes, chorismate (+ polyprenyl-PP) => ubiquinol (module M00117, partly present)
1) Chorismate <=> 4-Hydroxybenzoate. Reaction R01302.
2) 4-Hydroxybenzoate + all-trans-Polyprenyl diphosphate => 4-Hydroxy-3-polyprenylbenzoate. all-trans-Polyprenyl diphosphate + 4-Hydroxybenzoate <=> 4-Hydroxy-3-polyprenylbenzoate + Diphosphate (R05000, EC 2.5.1.39). Catalysed by 4-hydroxybenzoate polyprenyltransferase: HQR01_00125.
3) 4-Hydroxy-3-polyprenylbenzoate => 2-Polyprenylphenol. Reaction R04985.
4) 2-Polyprenylphenol => 2-Polyprenyl-6-hydroxyphenol. Reaction R08768.
5) 2-Polyprenyl-6-hydroxyphenol => 2-Polyprenyl-6-methoxyphenol. 2-Polyprenyl-6-hydroxyphenol + S-Adenosyl-L-methionine <=> 2-Polyprenyl-6-methoxyphenol + S-Adenosyl-L-homocysteine (R08769, EC 2.1.1.222). Catalysed by 2-polyprenyl-6-hydroxyphenyl methylase / 3-demethylubiquinone-9 3-methyltransferase: ubiG (HQR01_13285).
6) 2-Polyprenyl-6-methoxyphenol => 2-Methoxy-6-all-trans-polyprenyl-1,4-benzoquinol. Reaction R12658.
7) 2-Methoxy-6-all-trans-polyprenyl-1,4-benzoquinol => 5-Methoxy-2-methyl-3-(all-trans-polyprenyl)benzene-1,4-diol. S-Adenosyl-L-methionine + 2-Methoxy-6-all-trans-polyprenyl-1,4-benzoquinol <=> S-Adenosyl-L-homocysteine + 5-Methoxy-2-methyl-3-(all-trans-polyprenyl)benzene-1,4-diol (R09737, EC 2.1.1.201). Catalysed by demethylmenaquinone methyltransferase / 2-methoxy-6-polyprenyl-1,4-benzoquinol methylase: HQR01_03920.
8) 5-Methoxy-2-methyl-3-(all-trans-polyprenyl)benzene-1,4-diol => 3-Demethylubiquinol. 5-Methoxy-2-methyl-3-(all-trans-polyprenyl)benzene-1,4-diol + Reduced acceptor + Oxygen <=> 3-Demethylubiquinol + Acceptor + H2O (R12067, EC 1.14.99.60). Catalysed by 3-demethoxyubiquinol 3-hydroxylase: HQR01_05920.
9) 3-Demethylubiquinol => Ubiquinol. S-Adenosyl-L-methionine + 3-Demethylubiquinol <=> S-Adenosyl-L-homocysteine + Ubiquinol (R12657, EC 2.1.1.64). Catalysed by 2-polyprenyl-6-hydroxyphenyl methylase / 3-demethylubiquinone-9 3-methyltransferase: ubiG.

Further reactions
Demethylmenaquinol => Menaquinol. Demethylmenaquinol + S-Adenosyl-L-methionine <=> Menaquinol + S-Adenosyl-L-homocysteine (R09736, EC 2.1.1.163). Catalysed by demethylmenaquinone methyltransferase / 2-methoxy-6-polyprenyl-1,4-benzoquinol methylase: HQR01_03920.
Links 2-Polyprenyl-3-methyl-6-methoxy-1,4-benzoquinone and 2-Polyprenyl-3-methyl-5-hydroxy-6-methoxy-1,4-benzoquinone. 2-Polyprenyl-3-methyl-6-methoxy-1,4-benzoquinone + Reduced acceptor + Oxygen <=> 2-Polyprenyl-3-methyl-5-hydroxy-6-methoxy-1,4-benzoquinone + Acceptor + H2O (R08775, EC 1.14.13.-). Catalysed by 3-demethoxyubiquinol 3-hydroxylase: HQR01_05920.
3-(4-Hydroxyphenyl)pyruvate => Homogentisate. 3-(4-Hydroxyphenyl)pyruvate + Oxygen <=> Homogentisate + CO2 (R02521, EC 1.13.11.27). Catalysed by 4-hydroxyphenylpyruvate dioxygenase: hppD (HQR01_09770).
2-Polyprenyl-6-methoxy-1,4-benzoquinone + S-Adenosyl-L-methionine <=> 2-Polyprenyl-3-methyl-6-methoxy-1,4-benzoquinone + S-Adenosyl-L-homocysteine (R08774). Catalysed by demethylmenaquinone methyltransferase / 2-methoxy-6-polyprenyl-1,4-benzoquinol methylase: HQR01_03920.
